Lysine biosynthesis in Allofrancisella guangzhouensis 08HL01032

Genome GCF_000815225.1 (Gammaproteobacteria); 4 of 12 orthologous groups present.

- MetL1, Aspartate kinase (COG0527; EC 2.7.2.4): SD28_RS01890 (WP_039123460.1, 440 aa)
- Asd, Aspartate-semialdehyde dehydrogenase (COG0136; EC 1.2.1.11): SD28_RS02750 (WP_039123877.1, 368 aa)
- LysX, LysW-2-aminoadipate ligase (COG0189; EC 6.3.2.43): SD28_RS01465 (WP_039123379.1, 490 aa), SD28_RS04405 (WP_039124474.1, 321 aa), SD28_RS04610 (WP_039124549.1, 401 aa)
- Saccharopine reductase, EC 1.5.1.10 (COG1748): SD28_RS04470 (WP_039124499.1, 370 aa), SD28_RS04625 (WP_039124556.1, 383 aa)
Not found in this genome: DapA (COG0329), DapB (COG0289), DapD (COG2171), AbgB (COG1473), DapF (COG0253), LysA (COG0019), ARO8 (COG1167), Lys2b (COG3320)
